Organism: Rhodopseudomonas rhenobacensis. Proteins placed by automatic annotation (unreviewed entries).

Sub-pathway: CDP-diacylglycerol from sn-glycerol 3-phosphate
Step 3 of 3: phosphatidate cytidylyltransferase (EC 2.7.7.41). Genes: HNR60_001086 (A0A7W8DYX6)
  a 1,2-diacyl-sn-glycero-3-phosphate + CTP + H(+) = a CDP-1,2-diacyl-sn-glycerol + diphosphate [RHEA:16229]

Pathway: CDP-diacylglycerol biosynthesis (phospholipid metabolism) in Rhodopseudomonas rhenobacensis.
